Urate degradation in Chlamydomonas incerta

Class: Purine metabolism. Proteins placed by automatic annotation (unreviewed entries).

Sub-pathway: (S)-allantoin from urate
Step 1 of 3: factor independent urate hydroxylase (EC 1.7.3.3). Genes: HXX76_000446 (A0A835WEA1)
  urate + O2 + H2O = 5-hydroxyisourate + H2O2 [RHEA:21368]
